Organism: Rattus norvegicus (translated from human by orthology)
Evidence: text mining, prediction, high-throughput screens or automatic expansion of pathway diagrams; not curated as such by hand

Text-mined or predicted regulation:
1. Transcription factors without a cited paper, each regulates transcription of [this gene product]: A6IHU9, Egr1 [PAZAR, DoRothEA confidence D]; Gata2, Tal1 [ENCODE-proximal]

Target: A6IDP4
Identifier: A6IDP4